Organism: Amnibacterium setariae. Proteins placed by automatic annotation (unreviewed entries).

Sub-pathway: sulfite from sulfate
Step 2 of 3: adenylyl-sulfate kinase (EC 2.7.1.25). Genes: cysC (D1781_11250, A0A3A1U1U3)
  adenosine 5'-phosphosulfate + ATP = 3'-phosphoadenylyl sulfate + ADP + H(+) [RHEA:24152]

Pathway: hydrogen sulfide biosynthesis (sulfur metabolism) in Amnibacterium setariae.
